Organism: Paenibacillus macerans. Proteins placed by automatic annotation (unreviewed entries).

Sub-pathway: L-cysteine from L-serine
Step 1 of 2: serine O-acetyltransferase (EC 2.3.1.30). Genes: cysE (DJ90_5562, A0A090XHD5)
  L-serine + acetyl-CoA = O-acetyl-L-serine + CoA [RHEA:24560]
Step 2 of 2: cysteine synthase (EC 2.5.1.47). Genes: cysK (DJ90_6164, A0A090XK05), cysK (DJ90_4495, A0A090YRJ6)
  O-acetyl-L-serine + hydrogen sulfide = L-cysteine + acetate [RHEA:14829]

Pathway: L-cysteine biosynthesis (amino-acid biosynthesis) in Paenibacillus macerans.
